Organism: Trinickia terrae. Proteins placed by automatic annotation (unreviewed entries).

Sub-pathway: phosphatidylethanolamine from CDP-diacylglycerol
Step 2 of 2: phosphatidylserine decarboxylase (EC 4.1.1.65). Genes: psd (FAZ69_29945, A0A4U1HG61), psd (FAZ69_00620, A0A4U1IF04)
  a 1,2-diacyl-sn-glycero-3-phospho-L-serine + H(+) = a 1,2-diacyl-sn-glycero-3-phosphoethanolamine + CO2 [RHEA:20828]

Pathway: phosphatidylethanolamine biosynthesis (phospholipid metabolism) in Trinickia terrae.
